Agmatine biosynthesis in Handroanthus impetiginosus

Class: Amine and polyamine biosynthesis. Proteins placed by automatic annotation (unreviewed entries).

Sub-pathway: agmatine from L-arginine
Step 1 of 1: arginine decarboxylase (EC 4.1.1.19). Genes: CDL12_21200 (A0A2G9GLR6), CDL12_14646 (A0A2G9H5F1)
  L-arginine + H(+) = agmatine + CO2 [RHEA:17641]

Not placed at a step:
Other members. Genes: CDL12_21199 (A0A2G9GMK6)
